A KEGG organism pathway
Organism: Saccharomonospora xinjiangensis (Prokaryotes > Bacteria > Actinomycetota > Saccharomonospora)
Derived from the reference map by orthology, which does not show that the pathway is active here.

Reaction sequence 1:
Step 1: D-Galactose <=> alpha-D-Galactose (R10619, EC 5.1.3.3). Catalysed by aldose 1-epimerase: EYD13_18705.
Step 2: alpha-D-Galactose => alpha-D-Galactose 1-phosphate. ATP + alpha-D-Galactose <=> ADP + alpha-D-Galactose 1-phosphate (R01092, EC 2.7.1.6). Catalysed by galactokinase: galK1 (EYD13_08090), galK2 (EYD13_15075).
Step 3: alpha-D-Galactose 1-phosphate + UDP-glucose <=> UDP-alpha-D-galactose + D-Glucose 1-phosphate. UDP-glucose + alpha-D-Galactose 1-phosphate <=> D-Glucose 1-phosphate + UDP-alpha-D-galactose (R00955, EC 2.7.7.12). Catalysed by UDPglucose--hexose-1-phosphate uridylyltransferase: galT1 (EYD13_08080), galT2 (EYD13_18275).
Step 4: UDP-alpha-D-galactose <=> UDP-glucose. UDP-glucose <=> UDP-alpha-D-galactose (R00291, EC 5.1.3.2). Catalysed by UDP-glucose 4-epimerase: EYD13_01605, galE (EYD13_15080), rfbB (EYD13_18770).

Further reactions:
  UDP-alpha-D-galactose <=> UDP-alpha-D-galactofuranose (R00505, EC 5.4.99.9). Catalysed by UDP-galactopyranose mutase: glf (EYD13_00760).
  D-Tagatose 6-phosphate <=> D-Tagatose 1,6-bisphosphate. D-Tagatose 6-phosphate + ATP <=> D-Tagatose 1,6-bisphosphate + ADP (R03236, EC 2.7.1.11). Catalysed by ATP-dependent phosphofructokinase / diphosphate-dependent phosphofructokinase: pfp (EYD13_13820).
  alpha-D-Glucose <=> alpha-D-Glucose 6-phosphate. ATP + alpha-D-Glucose <=> ADP + alpha-D-Glucose 6-phosphate (R01786, EC 2.7.1.2). Catalysed by glucokinase: glkA (EYD13_13855).
  Sucrose => D-Glucose + D-Fructose. Sucrose + H2O <=> D-Fructose + D-Glucose (R00801, EC 3.2.1.20). Catalysed by alpha-glucosidase: malL (EYD13_06355).
  D-Glucose 1-phosphate <=> UDP-glucose. UTP + D-Glucose 1-phosphate <=> Diphosphate + UDP-glucose (R00289, EC 2.7.7.9). Catalysed by UTP--glucose-1-phosphate uridylyltransferase: gtaB1 (EYD13_08980), gtaB2 (EYD13_18230).

The pathway described above: Galactose metabolism - Saccharomonospora xinjiangensis
KEGG pathway sacc00052
Class: Metabolism > Carbohydrate metabolism

Modules complete in this genome:
  Galactose degradation, Leloir pathway, galactose => alpha-D-glucose-1P (M00632)
  UDP-Gal biosynthesis, Gal => UDP-Gal (M00554)
  UDP-Galf biosynthesis, UDP-Glc => UDP-Galf (M01004)
